A KEGG organism pathway
Organism: Mycobacterium ostraviense (Prokaryotes > Bacteria > Actinomycetota > Mycobacterium)
Derived from the reference map by orthology, which does not show that the pathway is active here.
Only part of this genome's gene assignments is listed here.

## Genes
  secA2 (LTS72_10730): preprotein translocase subunit SecA [K03070; EC 7.4.2.8]
  secA (LTS72_18835): preprotein translocase subunit SecA [K03070; EC 7.4.2.8]
  secD (LTS72_13815): preprotein translocase subunit SecD [K03072]
  secE (LTS72_20800): preprotein translocase subunit SecE [K03073]
  secF (LTS72_13810): preprotein translocase subunit SecF [K03074]
  secG (LTS72_13130): preprotein translocase subunit SecG [K03075]
  secY (LTS72_20325): preprotein translocase subunit SecY [K03076]
  ffh (LTS72_15845): signal recognition particle subunit SRP54 [K03106; EC 3.6.5.4]
  ftsY (LTS72_15880): fused signal recognition particle receptor [K03110]
  tatA (LTS72_08985): sec-independent protein translocase protein TatA [K03116]
  tatB (LTS72_04255): sec-independent protein translocase protein TatB [K03117]
  tatC (LTS72_08990): sec-independent protein translocase protein TatC [K03118]
  yajC (LTS72_13820): preprotein translocase subunit YajC [K03210]
  yidC (LTS72_25155): YidC/Oxa1 family membrane protein insertase [K03217]

The pathway described above: Bacterial secretion system - Mycobacterium ostraviense
KEGG pathway mot03070
Class: Environmental Information Processing > Membrane transport

Gram-negative bacteria secrete a wide range of proteins whose functions include biogenesis of organelles, such as pilli and flagella, nutrient acquisition, virulence, and efflux of drugs and other toxins. Six distinct secretion systems have been shown to mediate protein export through the inner and outer membranes of Gram-negative bacteria. These pathways are highly conserved throughout the Gram-negative bacterial species. In Gram-positive bacteria, secreted proteins are commonly translocated across the single membrane by the Sec pathway or the two-arginine (Tat) pathway.
